A KEGG organism pathway
Organism: Belliella baltica (Prokaryotes > Bacteria > Bacteroidota > Belliella)
Derived from the reference map by orthology, which does not show that the pathway is active here.

Genes
  Belba_0765: exonuclease RecJ [K07462; EC 3.1.-.-]
  Belba_1114: single stranded DNA-binding protein [K03111]
  Belba_3373: single stranded DNA-binding protein [K03111]
  Belba_1155: DNA replication and repair protein RecF [K03629]
  Belba_0574: DNA replication and repair protein RecO [K03584]
  Belba_1362: DNA replication and repair protein RecR [K06187]
  Belba_0042: protein RecA [K03553]
  Belba_1431: DNA polymerase I [K02335; EC 2.7.7.7]
  Belba_0114: Holliday junction DNA helicase subunit RuvA [K03550]
  Belba_1201: Holliday junction DNA helicase subunit RuvB [K03551; EC 5.6.2.4]
  Belba_1895: Holliday junction endonuclease RuvC [K01159; EC 3.1.21.10]
  Belba_0808: ATP-dependent DNA helicase RecG [K03655; EC 5.6.2.4]
  Belba_1019: putative transcriptional regulator with HTH domain [K03655; EC 5.6.2.4]
  Belba_0347: putative transcriptional regulator with HTH domain [K03655; EC 5.6.2.4]
  Belba_0254: DNA-directed DNA polymerase III PolC [K02337; EC 2.7.7.7]
  Belba_1660: DNA-directed DNA polymerase III PolC [K02337; EC 2.7.7.7]
  Belba_0450: DNA polymerase III, beta subunit [K02338; EC 2.7.7.7]
  Belba_3026: DNA polymerase III, delta subunit [K02340; EC 2.7.7.7]
  Belba_0312: DNA polymerase III, gamma/tau subunit [K02341; EC 2.7.7.7]
  Belba_2444: DNA polymerase III epsilon subunit-like 3'-5' exonuclease [K02342; EC 2.7.7.7]
  Belba_1212: DNA polymerase III, alpha subunit (gram-positive type) [K02342; EC 2.7.7.7]
  Belba_3035: exonuclease, DNA polymerase III, epsilon subunit family [K02342; EC 2.7.7.7]
  Belba_2316: replication restart DNA helicase PriA [K04066; EC 5.6.2.4]

Name of this pathway: Homologous recombination - Belliella baltica
KEGG pathway bbd03440
Class: Genetic Information Processing > Replication and repair
